A KEGG organism pathway
Organism: Escherichia albertii (Prokaryotes > Bacteria > Enterobacteria > Escherichia)
Genes are placed on KEGG's reference pathway by orthology. The organism may not use every step.
Only part of this genome's gene assignments is listed here.

Genes:
* EAKF1_ch4112: flagellin [K02406]
* EAKF1_ch1267c: type-1 fimbrial-like protein [K07345]
* EAKF1_ch1539c: type 1 fimbriae major subunit FimA [K07345]
* EAKF1_ch2395: fimbrial protein [K07345]
* EAKF1_ch2273c: invasin B [K13285]
* EAKF1_ch2271c: invasin D [K13287]
* eprJ (EAKF1_ch3164): type III secretion system protein [K22487]

This pathway is Shigellosis - Escherichia albertii.
KEGG pathway eal05131
Class: Human Diseases > Infectious disease: bacterial
